Cysteine and methionine metabolism - Galeopterus variegatus (Sunda flying lemur)
KEGG pathway gvr00270
Organism: Galeopterus variegatus (Sunda flying lemur) (Eukaryotes > Animals > Mammals > Dermoptera)
Derived from the reference map by orthology, which does not show that the pathway is active here.
Class: Metabolism > Amino acid metabolism

Cysteine and methionine are sulfur-containing amino acids. Cysteine is synthesized from serine through different pathways in different organism groups. In bacteria and plants, cysteine is converted from serine (via acetylserine) by transfer of hydrogen sulfide. In animals, methionine-derived homocysteine is used as sulfur source and its condensation product with serine (cystathionine) is converted to cysteine. Cysteine is metabolized to pyruvate in multiple routes. Methionine is an essential amino acid, which animals cannot synthesize. In bacteria and plants, methionine is synthesized from aspartate. S-Adenosylmethionine (SAM), synthesized from methionine and ATP, is a methyl group donor in many important transfer reactions including DNA methylation for regulation of gene expression. SAM may also be used to regenerate methionine in the methionine salvage pathway.

## Methionine salvage pathway (module M00034, complete in this genome)
1. L-Methionine => S-Adenosyl-L-methionine. Orthophosphate + Diphosphate + S-Adenosyl-L-methionine <=> ATP + L-Methionine + H2O (R00177, EC 2.5.1.6). Catalysed by S-adenosylmethionine synthetase: MAT2B (103590808), MAT2A (103594512), MAT1A (103600726).
2. S-Adenosyl-L-methionine => S-Adenosylmethioninamine. S-Adenosyl-L-methionine + H+ <=> S-Adenosylmethioninamine + CO2 (R00178, EC 4.1.1.50). Catalysed by S-adenosylmethionine decarboxylase: AMD1 (103604633).
3. S-Adenosylmethioninamine => 5'-Methylthioadenosine. S-Adenosylmethioninamine + Putrescine <=> 5'-Methylthioadenosine + Spermidine (R01920, EC 2.5.1.16). Catalysed by spermidine synthase: 103599997, SRM (103601065).
4. 5'-Methylthioadenosine => 5-Methylthio-D-ribose. Reaction R01401. No gene is listed for this step.
5. 5-Methylthio-D-ribose => S-Methyl-5-thio-D-ribose 1-phosphate. Reaction R04143. No gene is listed for this step.
- Alternative to steps 4-5: 5'-Methylthioadenosine => S-Methyl-5-thio-D-ribose 1-phosphate. 5'-Methylthioadenosine + Orthophosphate <=> Adenine + S-Methyl-5-thio-D-ribose 1-phosphate (R01402, EC 2.4.2.28). Catalysed by 5'-methylthioadenosine phosphorylase: MTAP (103607269); purine-nucleoside/S-methyl-5'-thioadenosine phosphorylase / adenosine deaminase: LACC1 (103595079).
6. S-Methyl-5-thio-D-ribose 1-phosphate <=> S-Methyl-5-thio-D-ribulose 1-phosphate (R04420, EC 5.3.1.23). Catalysed by methylthioribose-1-phosphate isomerase: MRI1 (103585145).
7. S-Methyl-5-thio-D-ribulose 1-phosphate => 2,3-Diketo-5-methylthiopentyl-1-phosphate. S-Methyl-5-thio-D-ribulose 1-phosphate <=> 2,3-Diketo-5-methylthiopentyl-1-phosphate + H2O (R07392, EC 4.2.1.109). Catalysed by methylthioribulose-1-phosphate dehydratase: APIP (103589777).
8. 2,3-Diketo-5-methylthiopentyl-1-phosphate => 2-Hydroxy-3-keto-5-methylthiopentenyl-1-phosphate. Reaction R07393. No gene is listed for this step.
9. 2-Hydroxy-3-keto-5-methylthiopentenyl-1-phosphate => 1,2-Dihydroxy-5-(methylthio)pent-1-en-3-one. Reaction R07394. No gene is listed for this step.
- Alternative to steps 8-9: 2,3-Diketo-5-methylthiopentyl-1-phosphate => 1,2-Dihydroxy-5-(methylthio)pent-1-en-3-one. 2,3-Diketo-5-methylthiopentyl-1-phosphate + H2O <=> 1,2-Dihydroxy-5-(methylthio)pent-1-en-3-one + Orthophosphate (R07395, EC 3.1.3.77). Catalysed by enolase-phosphatase E1: ENOPH1 (103587688).
10. 1,2-Dihydroxy-5-(methylthio)pent-1-en-3-one => 4-Methylthio-2-oxobutanoic acid. 1,2-Dihydroxy-5-(methylthio)pent-1-en-3-one + Oxygen <=> 4-Methylthio-2-oxobutanoic acid + Formate (R07364, EC 1.13.11.54). Catalysed by 1,2-dihydroxy-3-keto-5-methylthiopentene dioxygenase: ADI1 (103596617).
11. 4-Methylthio-2-oxobutanoic acid => L-Methionine. 4-Methylthio-2-oxobutanoic acid + L-Glutamate <=> L-Methionine + 2-Oxoglutarate (R07396, EC 2.6.1.5). Catalysed by tyrosine aminotransferase: TAT (103601104).

## Methionine degradation (module M00035, complete in this genome)
1. L-Methionine => S-Adenosyl-L-methionine. Reaction R00177 (MAT2B, MAT2A, MAT1A), as in step 1 of module M00034.
2. S-Adenosyl-L-methionine => S-Adenosyl-L-homocysteine. S-Adenosyl-L-methionine + DNA cytosine <=> S-Adenosyl-L-homocysteine + 5-Methylcytosine in DNA (R04858, EC 2.1.1.37). Catalysed by DNA (cytosine-5)-methyltransferase 1: DNMT1 (103594760); DNA (cytosine-5)-methyltransferase 3: DNMT3A (103601316), 103609826; DNA (cytosine-5)-methyltransferase 3B: 103593899.
3. S-Adenosyl-L-homocysteine => L-Homocysteine. S-Adenosyl-L-homocysteine + H2O <=> Adenosine + L-Homocysteine (R00192, EC 3.13.2.1). Catalysed by adenosylhomocysteinase: AHCYL1 (103585655), AHCYL2 (103601783), AHCY (103606142).
4. L-Serine + L-Homocysteine => L-Cystathionine. L-Serine + L-Homocysteine <=> L-Cystathionine + H2O (R01290, EC 4.2.1.22). Catalysed by cystathionine beta-synthase: 103581276.

## Further reactions
- L-Cystathionine => L-Homocysteine. L-Cystathionine + H2O <=> L-Homocysteine + Ammonia + Pyruvate (R01286, EC 4.4.1.13). Catalysed by kynurenine---oxoglutarate transaminase / cysteine-S-conjugate beta-lyase / glutamine---phenylpyruvate transaminase: KYAT1 (103596087), KYAT3 (103600685).
- L-Homocysteine => L-Methionine. 5-Methyltetrahydrofolate + L-Homocysteine <=> Tetrahydrofolate + L-Methionine (R00946, EC 2.1.1.13). Catalysed by 5-methyltetrahydrofolate--homocysteine methyltransferase: MTR (103591029).
- L-Cystathionine <=> L-Cysteine. L-Cystathionine + H2O <=> L-Cysteine + Ammonia + 2-Oxobutanoate (R01001, EC 4.4.1.1). Catalysed by cystathionine gamma-lyase: CTH (103605164).
- 4-Methylthio-2-oxobutanoic acid => L-Methionine. L-Methionine + H2O + Oxygen <=> 4-Methylthio-2-oxobutanoic acid + Ammonia + Hydrogen peroxide (R00648, EC 1.4.3.2). Catalysed by L-amino-acid oxidase: 103583510, 103606222, IL4I1 (103607899).
- S-Adenosyl-L-methionine => S-Adenosyl-L-homocysteine. S-Adenosyl-L-methionine + Glycine <=> S-Adenosyl-L-homocysteine + Sarcosine (R00367, EC 2.1.1.20). Catalysed by glycine N-methyltransferase: GNMT (103585755).
- S-Adenosylmethioninamine => 5'-Methylthioadenosine. S-Adenosylmethioninamine + Spermidine <=> 5'-Methylthioadenosine + Spermine (R02869, EC 2.5.1.22). Catalysed by spermine synthase: SMS (103587015).
- 1,2-Dihydroxy-5-(methylthio)pent-1-en-3-one => 3-(Methylthio)propanoate. 1,2-Dihydroxy-5-(methylthio)pent-1-en-3-one + Oxygen <=> 3-(Methylthio)propanoate + Formate + CO (R07363, EC 1.13.11.53). Catalysed by 1,2-dihydroxy-3-keto-5-methylthiopentene dioxygenase: ADI1.
- L-Homocysteine => L-Methionine. Betaine + L-Homocysteine <=> N,N-Dimethylglycine + L-Methionine (R02821, EC 2.1.1.5). Catalysed by betaine-homocysteine S-methyltransferase: BHMT (103597321).
- L-Homocysteine => L-Methionine. S-Methyl-L-methionine + L-Homocysteine <=> 2 L-Methionine (R11063, EC 2.1.1.10). Catalysed by homocysteine S-methyltransferase: BHMT2 (103597320).
- 2-Oxobutanoate <=> (S)-2-Aminobutanoate. (S)-2-Aminobutanoate + 2-Oxoglutarate <=> 2-Oxobutanoate + L-Glutamate (R10991, EC 2.6.1.42). Catalysed by branched-chain amino acid aminotransferase: BCAT2 (103587755), BCAT1 (103602430).
- (S)-2-Aminobutanoate => gamma-L-Glutamyl-L-2-aminobutyrate. ATP + L-Glutamate + (S)-2-Aminobutanoate <=> ADP + Orthophosphate + gamma-L-Glutamyl-L-2-aminobutyrate (R10993, EC 6.3.2.2). Catalysed by glutamate---cysteine ligase catalytic subunit: GCLC (103608308); glutamate---cysteine ligase regulatory subunit: GCLM (103600958).
- gamma-L-Glutamyl-L-2-aminobutyrate => Ophthalmate. ATP + gamma-L-Glutamyl-L-2-aminobutyrate + Glycine <=> ADP + Orthophosphate + Ophthalmate (R10994, EC 6.3.2.3). Catalysed by glutathione synthase: 103589300, 103589990.
- 2-Oxobutanoate <=> (S)-2-Aminobutanoate. L-Alanine + 2-Oxobutanoate <=> Pyruvate + (S)-2-Aminobutanoate (R10992, EC 2.6.1.44). Catalysed by alanine-glyoxylate transaminase / (R)-3-amino-2-methylpropionate-pyruvate transaminase: AGXT2 (103608437).
- L-Cysteine <=> Pyruvate. L-Cysteine + H2O <=> Hydrogen sulfide + Pyruvate + Ammonia (R00782, EC 4.4.1.1, 4.4.1.13). Catalysed by kynurenine---oxoglutarate transaminase / cysteine-S-conjugate beta-lyase / glutamine---phenylpyruvate transaminase: KYAT1, KYAT3; cystathionine gamma-lyase: CTH.
- L-Cysteine => 3-Sulfino-L-alanine. L-Cysteine + Oxygen <=> 3-Sulfino-L-alanine (R00893, EC 1.13.11.20). Catalysed by cysteine dioxygenase: CDO1 (103589348).
- 3-Sulfino-L-alanine => 3-Sulfinylpyruvate. 3-Sulfino-L-alanine + 2-Oxoglutarate <=> 3-Sulfinylpyruvate + L-Glutamate (R02619, EC 2.6.1.1). Catalysed by aspartate aminotransferase, cytoplasmic: GOT1 (103590000), GOT1L1 (103607705); aspartate aminotransferase, mitochondrial: GOT2 (103599552).
- Mercaptopyruvate => 3-Mercaptolactate. 3-Mercaptolactate + NAD+ <=> Mercaptopyruvate + NADH + H+ (R03104, EC 1.1.1.27). Catalysed by L-lactate dehydrogenase: 103586466, LDHAL6B (103588253), LDHB (103597610), LDHA (103604473), 103604478.
- Mercaptopyruvate => Pyruvate. Mercaptopyruvate + Thioredoxin <=> Hydrogen sulfide + Pyruvate + Thioredoxin disulfide (R03105, EC 2.8.1.2). Catalysed by thiosulfate/3-mercaptopyruvate sulfurtransferase: TST (103602074).
- L-Cysteine <=> Mercaptopyruvate. L-Cysteine + 2-Oxoglutarate <=> Mercaptopyruvate + Glutamate (R00896, EC 2.6.1.1). Catalysed by aspartate aminotransferase, cytoplasmic: GOT1, GOT1L1; aspartate aminotransferase, mitochondrial: GOT2.
- L-Cysteate <=> 3-Sulfopyruvate. L-Cysteate + 2-Oxoglutarate <=> 3-Sulfopyruvate + L-Glutamate (R02433, EC 2.6.1.1). Catalysed by aspartate aminotransferase, cytoplasmic: GOT1, GOT1L1; aspartate aminotransferase, mitochondrial: GOT2.
- L-Cystine => Thiocysteine. L-Cystine + H2O <=> Pyruvate + Ammonia + Thiocysteine (R02408, EC 4.4.1.1, 4.4.1.13). Catalysed by kynurenine---oxoglutarate transaminase / cysteine-S-conjugate beta-lyase / glutamine---phenylpyruvate transaminase: KYAT1, KYAT3; cystathionine gamma-lyase: CTH.
- L-Serine => Dehydroalanine. L-Serine <=> Dehydroalanine + H2O (R00590, EC 4.3.1.17). Catalysed by L-serine/L-threonine ammonia-lyase: SDS (103590366), SDSL (103590370).
- O-Phospho-L-serine <=> 3-Phosphonooxypyruvate. O-Phospho-L-serine + 2-Oxoglutarate <=> 3-Phosphonooxypyruvate + L-Glutamate (R04173, EC 2.6.1.52). Catalysed by phosphoserine aminotransferase: PSAT1 (103593032).
- 3-Phosphonooxypyruvate <=> 3-Phospho-D-glycerate. 3-Phospho-D-glycerate + NAD+ <=> 3-Phosphonooxypyruvate + NADH + H+ (R01513, EC 1.1.1.95). Catalysed by D-3-phosphoglycerate dehydrogenase / 2-oxoglutarate reductase: PHGDH (103610676), 103610981.
- (2R)-3-Sulfolactate <=> 3-Sulfopyruvate. (2R)-3-Sulfolactate + NAD+ <=> 3-Sulfopyruvate + NADH + H+ (R07136, EC 1.1.1.37). Catalysed by malate dehydrogenase: MDH1 (103605152); malate dehydrogenase: MDH2 (103610410).

## Compounds on the reference map, across all species
S-Adenosyl-L-methionine; S-Adenosyl-L-homocysteine; Pyruvate; L-Alanine; L-Aspartate; Glutathione; Sulfate; L-Serine; L-Methionine; Sulfite; L-Cysteine; 2-Oxobutanoate; L-Homocysteine; 5'-Methylthioadenosine; 3-Phospho-D-glycerate; L-Homoserine; Hydrogen sulfide; Methanethiol; L-Aspartate 4-semialdehyde; L-Cystine; L-Cysteate; 3-Sulfino-L-alanine; D-Cysteine; Mercaptopyruvate; O-Acetyl-L-serine; O-Phospho-L-serine; O-Acetyl-L-homoserine; O-Phospho-L-homoserine; O-Succinyl-L-homoserine; S-Adenosylmethioninamine; 4-Methylthio-2-oxobutanoic acid; 1-Aminocyclopropane-1-carboxylate; L-Homocystine; Thiocysteine; Dehydroalanine; L-Cystathionine; (S)-2-Aminobutanoate; L-Methionine S-oxide; 4-Phospho-L-aspartate; 5-Methylthio-D-ribose; N-Formylmethionine; 3-Phosphonooxypyruvate; S-Inosyl-L-homocysteine; S-Ribosyl-L-homocysteine; S-Methyl-5-thio-D-ribose 1-phosphate; S-Methyl-5-thio-D-ribulose 1-phosphate; Nicotianamine; Aminoacyl-L-methionine; S-Glutathionyl-L-cysteine; 3-Sulfinylpyruvate; 3-Sulfopyruvate; 3-Mercaptolactate; S-Sulfo-L-cysteine; Ethylene; 3-(Methylthio)propanoate; Sulfur dioxide; 1-Deoxy-D-xylulose 5-phosphate; HSO3-; (S)-3-Sulfolactate; (2R)-3-Sulfolactate; 1,2-Dihydroxy-5-(methylthio)pent-1-en-3-one; 2,3-Diketo-5-methylthiopentyl-1-phosphate; 2-Hydroxy-3-keto-5-methylthiopentenyl-1-phosphate; N-Acyl-L-homoserine lactone; 5'-S-Methyl-5'-thioinosine; gamma-L-Glutamyl-L-2-aminobutyrate; Ophthalmate; S-Methyl-1-thio-D-xylulose 5-phosphate

## Modules complete in this genome
- Methionine degradation (M00035)
- Methionine salvage pathway (M00034)
- Cysteine biosynthesis, homocysteine + serine => cysteine (M00338)

## Related pathways
- Glycolysis / Gluconeogenesis; Alanine, aspartate and glutamate metabolism; Glycine, serine and threonine metabolism; Valine, leucine and isoleucine biosynthesis; Taurine and hypotaurine metabolism; Glutathione metabolism; Pyruvate metabolism; Propanoate metabolism; Pantothenate and CoA biosynthesis; Terpenoid backbone biosynthesis; Sulfur metabolism
